# LOC_Os03g64260 targets (part 9 of 10)

Organism: Oryza sativa Japonica Group
Source: PlantRegMap

Genes with the motif in their promoter, continued:
LOC_Os02g09580, LOC_Os03g30690, LOC_Os02g13600, LOC_Os07g05930, LOC_Os01g55730, LOC_Os05g38850, LOC_Os07g43830, LOC_Os03g49126, LOC_Os09g30240, LOC_Os03g30350, LOC_Os11g45130, LOC_Os02g06980, LOC_Os08g42550, LOC_Os12g42140, LOC_Os10g38630, LOC_Os07g33180, LOC_Os02g05390, LOC_Os05g02240, LOC_Os01g61690, LOC_Os02g47130, LOC_Os11g22430, LOC_Os04g35860, LOC_Os04g10230, LOC_Os05g31690, LOC_Os04g23340,
LOC_Os05g02730, LOC_Os06g03570, LOC_Os12g39520, LOC_Os05g30990, LOC_Os05g01060, LOC_Os07g04260, LOC_Os10g28380, LOC_Os08g31649, LOC_Os02g26840, LOC_Os04g47370, LOC_Os05g37720, LOC_Os04g32790, LOC_Os02g42120, LOC_Os03g22530, LOC_Os04g44420, LOC_Os04g18800, LOC_Os02g12670, LOC_Os06g47100, LOC_Os07g15550, LOC_Os06g50154, LOC_Os12g16300, LOC_Os09g32130, LOC_Os12g44280, LOC_Os11g02000, LOC_Os01g65810,
LOC_Os11g30590, LOC_Os06g40770, LOC_Os04g05330, LOC_Os07g06770, LOC_Os07g09040, LOC_Os02g57380, LOC_Os06g03920, LOC_Os12g15300, LOC_Os06g37700, LOC_Os12g31270, LOC_Os06g20130, LOC_Os08g03460, LOC_Os11g08020, LOC_Os11g02490, LOC_Os01g19670, LOC_Os03g44860, LOC_Os08g33154, LOC_Os02g36280, LOC_Os04g44810, LOC_Os05g09708, LOC_Os04g38400, LOC_Os05g30240, LOC_Os10g24070, LOC_Os02g44750, LOC_Os06g14180,
LOC_Os02g07560, LOC_Os01g42600, LOC_Os06g42550, LOC_Os11g41820, LOC_Os05g34800, LOC_Os06g28970, LOC_Os08g18970, LOC_Os03g38930, LOC_Os08g08570, LOC_Os02g39060, LOC_Os07g06800, LOC_Os03g05940, LOC_Os10g34130, LOC_Os06g41920, LOC_Os10g29570, LOC_Os05g16610, LOC_Os05g10400, LOC_Os03g62720, LOC_Os11g40030, LOC_Os03g48850, LOC_Os02g30590, LOC_Os12g34200, LOC_Os04g57930, LOC_Os03g41600, LOC_Os05g17110,
LOC_Os12g29480, LOC_Os12g19840, LOC_Os08g23670, LOC_Os03g40780, LOC_Os02g25950, LOC_Os09g16940, LOC_Os12g37380, LOC_Os01g22490, LOC_Os09g25470, LOC_Os01g49270, LOC_Os01g65150, LOC_Os03g25470, LOC_Os12g34290, LOC_Os09g14880, LOC_Os12g06640, LOC_Os07g28200, LOC_Os08g05270, LOC_Os05g50910, LOC_Os07g47560, LOC_Os07g33330, LOC_Os08g20937, LOC_Os11g37990, LOC_Os07g15500, LOC_Os11g02964, LOC_Os09g20870,
LOC_Os12g08160, LOC_Os12g10810, LOC_Os09g16140, LOC_Os01g19350, LOC_Os11g32310, LOC_Os05g41760, LOC_Os08g06220, LOC_Os12g44320, LOC_Os01g20894, LOC_Os07g17360, LOC_Os09g27550, LOC_Os03g56400, LOC_Os01g32964, LOC_Os12g38610, LOC_Os05g44200, LOC_Os11g05360, LOC_Os02g08300, LOC_Os01g16440, LOC_Os03g12580, LOC_Os07g12770, LOC_Os04g08210, LOC_Os04g16900, LOC_Os07g47040, LOC_Os12g13295, LOC_Os03g53220,
LOC_Os03g36780, LOC_Os07g36465, LOC_Os06g04380, LOC_Os11g11660, LOC_Os10g17000, LOC_Os04g58460, LOC_Os01g35610, LOC_Os01g18250, LOC_Os04g41000, LOC_Os04g24170, LOC_Os04g51140, LOC_Os05g11460, LOC_Os12g42230, LOC_Os06g19820, LOC_Os12g39350, LOC_Os11g08225, LOC_Os09g26190, LOC_Os01g67440, LOC_Os05g26270, LOC_Os10g37410, LOC_Os09g33559, LOC_Os02g46870, LOC_Os02g02640, LOC_Os06g47834, LOC_Os06g15760,
LOC_Os04g56280, LOC_Os04g52130, LOC_Os12g43370, LOC_Os04g02790, LOC_Os06g36740, LOC_Os06g41980, LOC_Os12g06580, LOC_Os02g04180, LOC_Os03g45970, LOC_Os02g37050, LOC_Os10g26340, LOC_Os06g39410, LOC_Os06g20440, LOC_Os02g13330, LOC_Os12g27190, LOC_Os08g31880, LOC_Os02g25700, LOC_Os12g05030, LOC_Os01g40910, LOC_Os06g47680, LOC_Os10g06560, LOC_Os02g42070, LOC_Os05g41120, LOC_Os07g04660, LOC_Os03g10820,
LOC_Os05g20860, LOC_Os05g12010, LOC_Os01g19910, LOC_Os10g42800, LOC_Os02g44900, LOC_Os09g23630, LOC_Os07g14260, LOC_Os02g39620, LOC_Os06g29290, LOC_Os07g16960, LOC_Os09g08350, LOC_Os04g41490, LOC_Os12g01980, LOC_Os03g63880, LOC_Os01g73480, LOC_Os06g42560, LOC_Os07g28290, LOC_Os05g35980, LOC_Os08g20300, LOC_Os08g22400, LOC_Os05g46090, LOC_Os05g34340, LOC_Os10g18180, LOC_Os02g19580, LOC_Os07g39860,
LOC_Os09g26760, LOC_Os05g06930, LOC_Os02g38920, LOC_Os09g22080, LOC_Os06g18800, LOC_Os06g12290, LOC_Os11g33134, LOC_Os04g54590, LOC_Os10g42100, LOC_Os01g18860, LOC_Os02g58520, LOC_Os08g34160, LOC_Os10g35810, LOC_Os05g33644, LOC_Os10g10140, LOC_Os12g03670, LOC_Os12g12540, LOC_Os09g35970, LOC_Os07g17340, LOC_Os06g42460, LOC_Os11g41560, LOC_Os06g45220, LOC_Os02g54700, LOC_Os03g11670, LOC_Os08g07520,
LOC_Os03g60939, LOC_Os08g25430, LOC_Os05g16520, LOC_Os03g63410, LOC_Os02g51100, LOC_Os01g61410, LOC_Os12g19549, LOC_Os08g23110, LOC_Os07g02080, LOC_Os07g47180, LOC_Os05g38670, LOC_Os05g13530, LOC_Os07g35160, LOC_Os12g10920, LOC_Os01g53440, LOC_Os05g30130, LOC_Os04g04660, LOC_Os02g04550, LOC_Os12g09070, LOC_Os02g01940, LOC_Os08g33620, LOC_Os10g05120, LOC_Os11g29230, LOC_Os09g22550, LOC_Os10g40550,
LOC_Os02g33890, LOC_Os04g19330, LOC_Os10g04010, LOC_Os08g18910, LOC_Os03g27950, LOC_Os03g19960, LOC_Os01g19610, LOC_Os02g18370, LOC_Os07g41150, LOC_Os03g60020, LOC_Os07g09530, LOC_Os11g03610, LOC_Os07g04750, LOC_Os09g36240, LOC_Os09g24320, LOC_Os10g30460, LOC_Os09g19880, LOC_Os09g33920, LOC_Os05g40050, LOC_Os04g21640, LOC_Os09g14350, LOC_Os02g48964, LOC_Os03g02590, LOC_Os01g73410, LOC_Os12g25968,
LOC_Os11g29170, LOC_Os05g39590, LOC_Os03g08700, LOC_Os04g13260, LOC_Os08g39320, LOC_Os07g27140, LOC_Os11g43920, LOC_Os06g40010, LOC_Os06g14110, LOC_Os03g22180, LOC_Os04g47960, LOC_Os04g28980, LOC_Os10g22070, LOC_Os02g20230, LOC_Os02g08050, LOC_Os08g44540, LOC_Os07g43270, LOC_Os12g11340, LOC_Os03g60660, LOC_Os03g17380, LOC_Os04g10780, LOC_Os06g45800, LOC_Os01g21585, LOC_Os11g41590, LOC_Os11g38630,
LOC_Os04g22120, LOC_Os03g26070, LOC_Os10g09950, LOC_Os06g22180, LOC_Os08g42760, LOC_Os11g10990, LOC_Os07g46300, LOC_Os01g04230, LOC_Os09g34880, LOC_Os05g09630, LOC_Os12g29790, LOC_Os11g18750, LOC_Os08g42790, LOC_Os02g47120, LOC_Os11g17040, LOC_Os12g14110, LOC_Os11g10970, LOC_Os03g10755, LOC_Os06g01240, LOC_Os09g36490, LOC_Os09g16390, LOC_Os08g14550, LOC_Os09g08840, LOC_Os08g41590, LOC_Os02g58250,
LOC_Os07g17900, LOC_Os10g02610, LOC_Os11g29800, LOC_Os11g35590, LOC_Os03g17440, LOC_Os07g32440, LOC_Os10g34200, LOC_Os05g32330, LOC_Os03g32200, LOC_Os07g26140, LOC_Os09g15830, LOC_Os07g04590, LOC_Os11g11120, LOC_Os05g18130, LOC_Os10g04030, LOC_Os05g07290, LOC_Os03g53770, LOC_Os09g17120, LOC_Os03g53660, LOC_Os01g62190, LOC_Os12g40970, LOC_Os01g32184, LOC_Os04g35250, LOC_Os01g35880, LOC_Os09g14400,
LOC_Os11g39650, LOC_Os05g26320, LOC_Os08g19240, LOC_Os09g27470, LOC_Os12g30540, LOC_Os04g05860, LOC_Os08g31360, LOC_Os09g20320, LOC_Os11g34700, LOC_Os04g20680, LOC_Os09g09940, LOC_Os09g07920, LOC_Os06g17260, LOC_Os02g40370, LOC_Os10g30156, LOC_Os06g23330, LOC_Os10g28210, LOC_Os04g28290, LOC_Os09g04120, LOC_Os07g20830, LOC_Os02g40810, LOC_Os04g55730, LOC_Os01g18584, LOC_Os02g50000, LOC_Os03g25690,
LOC_Os07g16330, LOC_Os01g04600, LOC_Os03g05980, LOC_Os10g38440, LOC_Os11g30140, LOC_Os12g37210, LOC_Os01g34810, LOC_Os08g25380, LOC_Os03g55330, LOC_Os05g39170, LOC_Os01g07160, LOC_Os02g45080, LOC_Os02g46710, LOC_Os07g44730, LOC_Os01g46040, LOC_Os03g25314, LOC_Os07g46620, LOC_Os06g44660, LOC_Os10g03855, LOC_Os10g08026, LOC_Os09g26470, LOC_Os03g12900, LOC_Os12g28640, LOC_Os04g23170, LOC_Os03g07930,
LOC_Os05g11030, LOC_Os12g10650, LOC_Os02g38850, LOC_Os03g16650, LOC_Os03g10590, LOC_Os08g33090, LOC_Os12g26370, LOC_Os03g50730, LOC_Os09g19520, LOC_Os04g18140, LOC_Os08g35700, LOC_Os11g32870, LOC_Os04g33050, LOC_Os07g29190, LOC_Os03g60992, LOC_Os03g08284, LOC_Os12g41490, LOC_Os03g04520, LOC_Os06g11670, LOC_Os02g16390, LOC_Os05g36380, PHR2, LOC_Os05g41795, LOC_Os12g44190, LOC_Os04g43450,
LOC_Os09g39380, LOC_Os09g15520, LOC_Os06g13960, LOC_Os01g08360, LOC_Os05g35070, LOC_Os06g39875, LOC_Os11g48010, LOC_Os02g12220, LOC_Os10g33862, LOC_Os04g51360, LOC_Os05g07100, LOC_Os11g04850, LOC_Os12g41080, LOC_Os08g40170, LOC_Os10g31110, LOC_Os02g15800, LOC_Os05g33514, LOC_Os10g05510, LOC_Os01g13330, LOC_Os11g37610, LOC_Os12g22970, LOC_Os02g51040, LOC_Os09g29350, LOC_Os11g27720, LOC_Os03g38350,
LOC_Os01g43130, LOC_Os04g32710, LOC_Os03g26500, LOC_Os06g51250, LOC_Os08g01210, LOC_Os02g18614, LOC_Os03g55100, LOC_Os11g02800, LOC_Os03g39740, LOC_Os02g43760, LOC_Os01g53800, LOC_Os03g06340, LOC_Os07g07730, LOC_Os01g70310, LOC_Os05g06140, LOC_Os11g07370, LOC_Os05g32230, LOC_Os04g01490, LOC_Os06g32420, LOC_Os02g15130, LOC_Os10g36770, LOC_Os05g19630, LOC_Os11g03830, LOC_Os11g16480, LOC_Os07g48720,
LOC_Os11g41130, LOC_Os08g32840, LOC_Os07g46720, LOC_Os05g27760, LOC_Os08g26060, LOC_Os07g15650, LOC_Os04g54960, LOC_Os07g18250, LOC_Os05g30600, LOC_Os05g30340, LOC_Os08g16910, LOC_Os02g51310, LOC_Os12g23780, LOC_Os01g35050, LOC_Os01g03989, LOC_Os05g49310, LOC_Os06g07380, LOC_Os07g26730, LOC_Os12g32050, LOC_Os06g25990, LOC_Os12g36770, LOC_Os01g62584, LOC_Os01g73800, LOC_Os05g17710, LOC_Os01g51170,
LOC_Os06g16140, LOC_Os09g03960, LOC_Os11g47080, LOC_Os06g18690, LOC_Os02g31960, LOC_Os08g09830, LOC_Os11g09140, LOC_Os12g25720, LOC_Os03g02030, LOC_Os03g42190, LOC_Os03g30590, LOC_Os03g55800, LOC_Os11g08260, LOC_Os12g40460, LOC_Os08g37250, LOC_Os06g37190, LOC_Os09g09310, LOC_Os05g05830, LOC_Os01g06910, LOC_Os04g51250, LOC_Os05g49760, LOC_Os06g37740, LOC_Os11g12610, LOC_Os07g43610, LOC_Os02g31160,
LOC_Os09g23570, LOC_Os03g05450, LOC_Os03g46750, LOC_Os05g48422, LOC_Os05g25660, LOC_Os03g51270, LOC_Os01g27990, LOC_Os03g08000, LOC_Os06g05090, LOC_Os03g41650, LOC_Os03g47896, LOC_Os04g31010, LOC_Os11g38390, LOC_Os12g12900, LOC_Os03g57400, LOC_Os01g23900, LOC_Os12g35360, LOC_Os11g34364, LOC_Os02g03930, LOC_Os11g42350, LOC_Os05g17560, LOC_Os01g33630, LOC_Os03g38440, LOC_Os11g47480, DCD1,
LOC_Os01g73110, LOC_Os07g07910, LOC_Os08g14420, LOC_Os01g39780, LOC_Os10g25680, LOC_Os08g11330, LOC_Os05g37140, LOC_Os05g27400, LOC_Os01g18744, LOC_Os11g03690, LOC_Os03g28180, LOC_Os11g38590, LOC_Os02g26330, LOC_Os09g32310, LOC_Os01g60170, LOC_Os04g17120, LOC_Os08g14370, LOC_Os03g47030, LOC_Os07g09730, LOC_Os06g17140, LOC_Os04g16850, LOC_Os10g19050, LOC_Os03g56280, LOC_Os01g44394, LOC_Os04g01280,
LOC_Os12g20144, LOC_Os05g05960, LOC_Os04g51900, LOC_Os02g29750, LOC_Os11g42410, LOC_Os02g15480, LOC_Os10g32920, LOC_Os01g71490, LOC_Os06g46799, LOC_Os01g29590, LOC_Os09g06880, LOC_Os03g58910, LOC_Os09g25050, LOC_Os12g05440, LOC_Os05g46560, LOC_Os02g56530, LOC_Os03g11990, LOC_Os02g20970, LOC_Os07g10870, LOC_Os12g40780, LOC_Os05g41710, LOC_Os06g23600, LOC_Os08g08150, LOC_Os02g03110, LOC_Os12g06550,
LOC_Os02g38180, LOC_Os08g05560, LOC_Os01g10600, LOC_Os01g52440, LOC_Os08g05880, LOC_Os02g10520, LOC_Os06g24460, LOC_Os01g37550, LOC_Os09g36650, LOC_Os10g09890, LOC_Os08g05820, LOC_Os06g15910, LOC_Os12g11360, LOC_Os02g35780, LOC_Os12g24240, LOC_Os01g12470, LOC_Os08g12350, LOC_Os02g30730, LOC_Os04g26994, LOC_Os07g09970, LOC_Os01g59070, LOC_Os01g07610, LOC_Os06g44800, LOC_Os05g43280, LOC_Os11g11240,
LOC_Os05g05810, LOC_Os11g01880, LOC_Os05g36360, LOC_Os01g24280, LOC_Os04g07380, LOC_Os12g31420, LOC_Os02g57800, LOC_Os03g55880, LOC_Os02g09330, LOC_Os07g18790, LOC_Os12g04690, LOC_Os12g03870, LOC_Os10g15000, LOC_Os03g08030, LOC_Os04g20240, LOC_Os02g15760, LOC_Os04g30010, LOC_Os05g33260, LOC_Os02g53384, LOC_Os10g19210, LOC_Os10g25800, LOC_Os12g32284, LOC_Os03g20320, LOC_Os12g02700, LOC_Os06g41910,
LOC_Os05g28450, LOC_Os06g50090, LOC_Os10g23830, LOC_Os01g42870, LOC_Os04g32460, LOC_Os04g28270, LOC_Os12g02710, LOC_Os05g09050, LOC_Os03g60440, LOC_Os01g39120, ChrSy.fgenesh.gene.69, LOC_Os03g57060, LOC_Os02g53430, LOC_Os10g27100, LOC_Os09g39810, LOC_Os03g11270, LOC_Os10g03200, LOC_Os03g22390, LOC_Os08g28750, LOC_Os06g45590, LOC_Os04g11940, LOC_Os02g28640, LOC_Os04g02840, LOC_Os04g29950, LOC_Os07g41210,
LOC_Os09g25390, LOC_Os01g47500, LOC_Os06g41690, LOC_Os12g33060, LOC_Os05g49860, LOC_Os03g39400, LOC_Os02g14590, LOC_Os05g51760, LOC_Os04g59360, LOC_Os04g18490, LOC_Os09g20810, LOC_Os02g18850, LOC_Os08g23370, LOC_Os03g59540, LOC_Os08g16610, LOC_Os10g15230, LOC_Os02g47360, LOC_Os02g21580, LOC_Os04g08530, LOC_Os01g50930, LOC_Os11g41540, LOC_Os02g35750, LOC_Os12g23210, LOC_Os07g32900, LOC_Os11g28910,
LOC_Os01g49440, LOC_Os05g24390, LOC_Os10g02940, LOC_Os06g42660, LOC_Os02g51190, LOC_Os01g27820, LOC_Os02g13390, LOC_Os11g19210, LOC_Os06g06080, LOC_Os04g34970, LOC_Os01g20850, LOC_Os09g19750, LOC_Os03g51200, LOC_Os03g19520, LOC_Os04g33840, LOC_Os04g02730, LOC_Os04g04710, LOC_Os11g39460, LOC_Os07g35760, LOC_Os01g28910, LOC_Os08g23150, LOC_Os04g33540, LOC_Os07g25050, LOC_Os05g45340, LOC_Os08g37720,
LOC_Os11g04730, LOC_Os01g65940, LOC_Os10g35680, LOC_Os03g45800, LOC_Os12g38180, LOC_Os01g39464, LOC_Os08g28510, LOC_Os10g32880, LOC_Os02g28465, LOC_Os08g42770, LOC_Os10g42520, LOC_Os06g24690, LOC_Os07g08070, LOC_Os03g40290, LOC_Os02g49180, LOC_Os01g56140, LOC_Os01g67150, LOC_Os03g57280, LOC_Os03g52700, LOC_Os12g13780, LOC_Os10g02050, LOC_Os01g19894, LOC_Os10g02250, LOC_Os05g38580, LOC_Os08g22054,
LOC_Os01g42700, LOC_Os03g52010, LOC_Os09g32968, LOC_Os10g17489, LOC_Os05g16100, LOC_Os07g11310, LOC_Os02g20270, LOC_Os01g67560, LOC_Os07g05560, LOC_Os09g01610, LOC_Os07g11110, LOC_Os01g40410, LOC_Os03g03480, LOC_Os04g21900, LOC_Os08g06770, LOC_Os05g24030, LOC_Os04g44290, LOC_Os06g01830, LOC_Os10g41670, LOC_Os03g48490, LOC_Os07g12890, LOC_Os05g32070, LOC_Os03g47902, LOC_Os03g50510, LOC_Os08g02650,
LOC_Os03g36380, LOC_Os05g06570, LOC_Os06g12850, LOC_Os01g02980, LOC_Os02g14180, LOC_Os11g17504, LOC_Os04g51760, LOC_Os03g47610, LOC_Os09g01580, LOC_Os05g44690, LOC_Os09g39640, LOC_Os06g01410, LOC_Os11g45010, LOC_Os03g24290, LOC_Os01g03280, LOC_Os03g59480, LOC_Os06g07110, LOC_Os06g43430, LOC_Os09g07960, LOC_Os07g26570, LOC_Os05g18940, LOC_Os11g17760, LOC_Os09g36820, LOC_Os04g49270, LOC_Os06g20190,
LOC_Os06g50920, LOC_Os12g37720, LOC_Os05g24170, LOC_Os03g43410, LOC_Os01g60790, LOC_Os01g47570, LOC_Os07g18090, LOC_Os07g35170, LOC_Os12g40030, LOC_Os03g55240, LOC_Os10g18400, LOC_Os05g09580, LOC_Os03g46850, LOC_Os04g07850, LOC_Os09g10630, LOC_Os07g28840, LOC_Os05g39230, LOC_Os11g10410, LOC_Os08g45120, LOC_Os08g38860, LOC_Os12g30560, LOC_Os10g25590, LOC_Os12g44080, LOC_Os01g23650, LOC_Os03g15310,
LOC_Os04g30720, LOC_Os09g20370, LOC_Os01g49770, LOC_Os02g57370, LOC_Os03g63500, LOC_Os11g36740, LOC_Os01g19050, LOC_Os10g26130, ChrUn.fgenesh.gene.71, LOC_Os12g02440, LOC_Os12g15510, LOC_Os04g31804, LOC_Os07g32950, LOC_Os05g09590, LOC_Os11g02090, LOC_Os03g19560, LOC_Os02g42800, LOC_Os09g01600, LOC_Os10g27174, LOC_Os01g24190, LOC_Os07g14640, LOC_Os02g25580, LOC_Os03g63680, LOC_Os10g23884, LOC_Os02g01660,
LOC_Os06g33350, LOC_Os04g05060, LOC_Os05g04220, LOC_Os03g54020, LOC_Os10g36860, LOC_Os02g32814, LOC_Os04g41759, LOC_Os07g24800, LOC_Os02g44599, LOC_Os10g35730, LOC_Os10g41640, LOC_Os08g01870, LOC_Os06g42060, LOC_Os02g56890, LOC_Os06g30940, LOC_Os11g11590, LOC_Os04g45750, LOC_Os01g53340, LOC_Os04g18740, LOC_Os03g42010, LOC_Os06g45670, LOC_Os01g18140, LOC_Os03g18020, LOC_Os01g05000, LOC_Os11g17530,
LOC_Os08g17920, LOC_Os11g41700, LOC_Os06g18720, LOC_Os01g17300, LOC_Os06g24370, LOC_Os05g39750, LOC_Os01g25660, LOC_Os05g39100, LOC_Os10g08670, LOC_Os05g32840, LOC_Os07g07490, LOC_Os03g63330, LOC_Os11g39350, LOC_Os10g15164, LOC_Os05g46450, LOC_Os03g24520, LOC_Os10g24310, LOC_Os05g26140, LOC_Os10g30310, LOC_Os03g15600, LOC_Os03g46770, LOC_Os12g18010, LOC_Os07g24010, LOC_Os03g56190, LOC_Os01g42880,
LOC_Os04g19850, LOC_Os03g09950, LOC_Os07g12280, LOC_Os02g08370, LOC_Os07g48350, LOC_Os03g63540, LOC_Os04g43164, LOC_Os11g24500, LOC_Os10g05520, LOC_Os07g36160, LOC_Os09g35740, LOC_Os03g09220, LOC_Os04g46150, LOC_Os06g12380, LOC_Os07g47710, LOC_Os05g41880, LOC_Os07g08660, LOC_Os03g25945, LOC_Os02g40830, LOC_Os01g54900, LOC_Os03g03140, LOC_Os06g30460, LOC_Os09g20770, LOC_Os08g17170, LOC_Os05g46430,
LOC_Os03g42870, LOC_Os08g23100, LOC_Os12g01970, LOC_Os02g14610, LOC_Os05g19420, LOC_Os09g04480, LOC_Os07g32420, LOC_Os12g12610, LOC_Os10g02720, LOC_Os04g31230, LOC_Os01g45630, LOC_Os12g09010, LOC_Os09g35580, LOC_Os02g27570, LOC_Os03g51490, LOC_Os04g20990, LOC_Os08g34290, LOC_Os11g11540, LOC_Os01g19860, LOC_Os07g09060, LOC_Os02g18720, LOC_Os10g34030, LOC_Os09g36050, LOC_Os05g28320, LOC_Os07g17580,
LOC_Os05g41790, LOC_Os02g27830, LOC_Os03g27290, LOC_Os02g48670, LOC_Os09g20530, LOC_Os04g02470, LOC_Os02g29020, LOC_Os07g41570, LOC_Os06g43370, LOC_Os07g22340, LOC_Os11g26990, LOC_Os03g58940, LOC_Os11g33440, LOC_Os10g34370, LOC_Os03g38100, LOC_Os10g09820, LOC_Os11g26795, LOC_Os02g01350, LOC_Os10g35720, LOC_Os11g44780, LOC_Os07g26290, LOC_Os02g15360, LOC_Os07g02930, LOC_Os02g21680, LOC_Os07g13580,
LOC_Os07g36860, LOC_Os01g74000, LOC_Os12g35920, LOC_Os03g32070, LOC_Os07g03650, LOC_Os08g25550, LOC_Os01g43630, LOC_Os03g03110, LOC_Os05g43890, LOC_Os09g07110, LOC_Os04g13710, LOC_Os01g16610, LOC_Os12g29240, LOC_Os10g20300, LOC_Os04g21570, LOC_Os11g07330, LOC_Os05g51850, LOC_Os02g01500, LOC_Os02g48910, LOC_Os07g23440, LOC_Os10g25380, LOC_Os02g05520, LOC_Os10g27340, LOC_Os04g44380, LOC_Os12g07940,
LOC_Os06g45130, LOC_Os01g60750, LOC_Os07g33280, LOC_Os03g05806, LOC_Os08g38690, LOC_Os01g03770, LOC_Os05g36920, LOC_Os01g72710, LOC_Os08g01460, LOC_Os08g29680, LOC_Os07g16460, LOC_Os11g13940, LOC_Os10g11384, LOC_Os06g33549, LOC_Os01g38100, LOC_Os05g48540, LOC_Os03g47420, LOC_Os03g28250, LOC_Os10g12354, LOC_Os11g04570, LOC_Os08g01770, LOC_Os06g15570, LOC_Os11g18020, LOC_Os12g42180, LOC_Os04g28330,
LOC_Os07g45195, LOC_Os07g06080, LOC_Os02g57780, LOC_Os11g08180, LOC_Os06g49310, LOC_Os11g05394, LOC_Os06g47300, LOC_Os06g16560, LOC_Os11g20179, LOC_Os03g11330, LOC_Os01g05280, LOC_Os05g14990, LOC_Os07g31790, LOC_Os04g03910, LOC_Os03g24420, LOC_Os02g14630, LOC_Os02g20370, LOC_Os12g13940, LOC_Os04g34160, LOC_Os12g35280, LOC_Os12g42410, LOC_Os09g35870, LOC_Os10g32820, LOC_Os01g69210, LOC_Os10g32300,
LOC_Os12g31830, LOC_Os02g47870, LOC_Os03g53090, LOC_Os04g24190, LOC_Os04g53370, LOC_Os08g07050, LOC_Os06g15670, LOC_Os02g32030, LOC_Os10g31650, LOC_Os06g20354, LOC_Os09g27430, LOC_Os01g51660, LOC_Os08g30620, LOC_Os03g30220, LOC_Os08g09210, LOC_Os08g28800, LOC_Os02g36320, LOC_Os02g06040, LOC_Os07g30640, LOC_Os06g47900, LOC_Os09g38540, LOC_Os08g37270, LOC_Os02g27580, LOC_Os01g42980, LOC_Os02g28750,
LOC_Os06g29330, LOC_Os09g36380, LOC_Os08g29970, LOC_Os12g39130, LOC_Os03g49360, LOC_Os09g30478, LOC_Os04g40010, LOC_Os06g41520, LOC_Os11g35970, LOC_Os08g04110, LOC_Os01g62740, LOC_Os12g42910, LOC_Os02g05365, LOC_Os11g42160, LOC_Os08g34680, LOC_Os11g05150, LOC_Os05g34970, LOC_Os04g54820, LOC_Os02g49500, LOC_Os07g20450, NAP1;1, LOC_Os07g37430, LOC_Os01g47256, LOC_Os02g05600, LOC_Os03g56781,
LOC_Os04g56939, LOC_Os06g17210, LOC_Os08g33100, LOC_Os05g25580, LOC_Os04g19670, LOC_Os02g53400, LOC_Os08g41790, LOC_Os05g06000, LOC_Os03g44440, LOC_Os12g37419, LOC_Os01g73950, LOC_Os09g30020, LOC_Os02g56260, LOC_Os10g15060, LOC_Os05g30030, LOC_Os01g49290, LOC_Os11g06410, LOC_Os04g52164, LOC_Os09g08330, LOC_Os01g15950, LOC_Os08g31260, LOC_Os08g08160, LOC_Os08g32560, LOC_Os06g21840, LOC_Os03g20710,
LOC_Os02g02590, LOC_Os02g04420, LOC_Os02g06990, LOC_Os06g13640, LOC_Os11g04930, LOC_Os07g20310, ChrSy.fgenesh.gene.71, LOC_Os01g64980, LOC_Os04g15900, LOC_Os03g48580, LOC_Os03g25140, LOC_Os12g32610, LOC_Os11g32320, LOC_Os10g21430, LOC_Os02g36800, LOC_Os12g17540, LOC_Os03g04750, LOC_Os04g28830, LOC_Os07g15670, LOC_Os01g08640, LOC_Os04g20260, LOC_Os01g19340, LOC_Os02g02020, LOC_Os10g39800, LOC_Os02g53950,
LOC_Os06g09930, LOC_Os02g29290, LOC_Os07g04840, LOC_Os03g22120, LOC_Os06g22690, LOC_Os10g23300, LOC_Os02g43950, LOC_Os10g05880, LOC_Os01g02310, LOC_Os01g36229, LOC_Os07g02040, LOC_Os12g11530, LOC_Os08g32900, LOC_Os02g10370, LOC_Os12g27860, LOC_Os06g11700, LOC_Os08g24740, LOC_Os03g19490, LOC_Os11g03710, LOC_Os03g19720, LOC_Os10g33740, LOC_Os02g12570, LOC_Os03g46030, LOC_Os07g30120, LOC_Os09g04384,
LOC_Os01g54980, LOC_Os07g41660, LOC_Os04g27850, LOC_Os04g35530, LOC_Os12g09120, LOC_Os11g18300, LOC_Os09g30060, LOC_Os02g51850, LOC_Os06g49150, LOC_Os02g04600, LOC_Os05g47660, LOC_Os01g05200, LOC_Os05g34500, LOC_Os12g12530, LOC_Os01g34090, LOC_Os05g32800, LOC_Os01g09660, LOC_Os12g29080, LOC_Os03g64370, LOC_Os09g37344, LOC_Os07g12610, LOC_Os04g56010, LOC_Os06g02590, LOC_Os05g31390, LOC_Os01g61110,
LOC_Os07g09450, LOC_Os04g29410, LOC_Os09g31438, LOC_Os07g48070, LOC_Os11g39500, LOC_Os01g07320, LOC_Os11g45550, LOC_Os06g19040, LOC_Os12g38540, LOC_Os01g14800, LOC_Os09g27380, LOC_Os12g37110, LOC_Os01g48446, LOC_Os01g46554, LOC_Os08g17430, LOC_Os02g08490, LOC_Os10g40400, LOC_Os08g34790, LOC_Os11g37370, LOC_Os02g30050, LOC_Os02g15610, LOC_Os12g02880, LOC_Os02g55090, LOC_Os02g12850, LOC_Os11g01090,
LOC_Os12g04490, LOC_Os09g34260, LOC_Os11g13680, LOC_Os05g48890, LOC_Os07g47670, LOC_Os05g16540, LOC_Os10g35470, LOC_Os01g26100, LOC_Os08g21710, LOC_Os05g48310, LOC_Os03g15150, LOC_Os07g42390, LOC_Os09g32380, LOC_Os02g31950, LOC_Os05g35650, LOC_Os07g34120, LOC_Os03g46600, LOC_Os02g43912, LOC_Os05g40490, LOC_Os01g32810, LOC_Os01g34200, LOC_Os03g18500, LOC_Os01g18070, LOC_Os07g36020, LOC_Os04g06590,
LOC_Os01g35910, LOC_Os06g35840, LOC_Os08g13300, LOC_Os01g35950, LOC_Os12g14126, LOC_Os06g43630, LOC_Os07g28790, LOC_Os01g64570, LOC_Os07g02070, LOC_Os05g44922, LOC_Os02g02240, LOC_Os01g14110, LOC_Os09g32540, LOC_Os11g42810, LOC_Os01g13820, LOC_Os11g12590, LOC_Os01g69890, LOC_Os07g14940, LOC_Os02g48530, LOC_Os09g27670, LOC_Os07g41950, LOC_Os01g01960, LOC_Os03g17220, LOC_Os10g28230, LOC_Os05g51960,
LOC_Os12g42739, LOC_Os01g67170, LOC_Os06g02350, LOC_Os06g38056, LOC_Os07g33680, LOC_Os07g40510, LOC_Os07g06760, LOC_Os03g19850, LOC_Os02g12410, LOC_Os07g35090, LOC_Os03g48140, LOC_Os03g38990, LOC_Os09g29190, LOC_Os03g03610, LOC_Os05g31370, LOC_Os12g03450, LOC_Os04g43570, LOC_Os03g04000, LOC_Os01g14360, LOC_Os11g04274, LOC_Os01g47190, LOC_Os05g45640, LOC_Os06g44710, LOC_Os04g59210, LOC_Os11g34330,
LOC_Os03g18340, LOC_Os04g38310, LOC_Os05g05490, LOC_Os09g34860, LOC_Os09g17680, LOC_Os04g57020, LOC_Os04g35030, LOC_Os06g04910, LOC_Os08g02400, LOC_Os01g08050, LOC_Os10g40520, LOC_Os01g39950, LOC_Os03g01020, LOC_Os10g19080, LOC_Os12g22160, LOC_Os06g16530, LOC_Os11g04090, LOC_Os06g09060, LOC_Os07g36960, LOC_Os01g07640, LOC_Os12g24250, LOC_Os10g29440, LOC_Os02g55400, LOC_Os03g22460, LOC_Os06g21880,
LOC_Os04g36850, LOC_Os03g22250, LOC_Os03g10050, LOC_Os07g44700, LOC_Os02g08018, LOC_Os01g67480, LOC_Os06g07160, LOC_Os01g04530, LOC_Os11g35050, LOC_Os10g22770, LOC_Os05g45450, LOC_Os03g38750, LOC_Os09g20210, LOC_Os02g55140, LOC_Os02g49260, LOC_Os12g26760, LOC_Os08g13690, LOC_Os03g19570, LOC_Os10g41940, LOC_Os04g14560, LOC_Os05g04180, LOC_Os03g09160, LOC_Os01g14430, OsSPO11B, LOC_Os10g09750,
LOC_Os02g47620, LOC_Os06g22260, LOC_Os04g52980, LOC_Os03g11240, LOC_Os05g17690, LOC_Os07g22024, LOC_Os08g05290, LOC_Os03g50350, LOC_Os09g27850, LOC_Os03g09920, LOC_Os05g15110, LOC_Os03g27060, LOC_Os02g49610, LOC_Os01g40030, LOC_Os06g24770, LOC_Os01g70800, LOC_Os06g39400, LOC_Os07g29630, LOC_Os09g30130, LOC_Os04g39970, LOC_Os09g08640, LOC_Os05g50220, LOC_Os07g23560, LOC_Os03g62770, LOC_Os08g28300,
LOC_Os03g27760, LOC_Os04g47650, LOC_Os01g23770, LOC_Os04g57510, LOC_Os04g26540, LOC_Os03g56640, LOC_Os01g32710, LOC_Os02g08080, LOC_Os03g62510, LOC_Os10g35040, LOC_Os09g16780, LOC_Os09g02330, LOC_Os02g44530, LOC_Os12g23340, LOC_Os07g19110, LOC_Os12g38550, LOC_Os09g23990, LOC_Os03g06379, LOC_Os07g47420, LOC_Os01g34390, LOC_Os12g41300, LOC_Os01g27530, LOC_Os01g59090, LOC_Os12g35080, LOC_Os11g22090,
LOC_Os04g01660, LOC_Os03g38210, LOC_Os12g17730, LOC_Os02g33490, LOC_Os11g13520, LOC_Os06g49510, LOC_Os11g38180, LOC_Os01g09420, LOC_Os04g01240, LOC_Os09g15590, LOC_Os01g61330, LOC_Os01g55660, LOC_Os11g38830, LOC_Os07g10360, LOC_Os07g02420, LOC_Os02g46700, LOC_Os02g03520, LOC_Os01g20060, LOC_Os01g66870, LOC_Os06g20930, LOC_Os02g47090, LOC_Os08g29200, LOC_Os02g04890, LOC_Os05g41940, LOC_Os08g38730,
LOC_Os11g47436, LOC_Os10g24450, LOC_Os12g11220, LOC_Os01g05860, LOC_Os11g07490, LOC_Os01g50032, LOC_Os12g18100, LOC_Os03g25820, LOC_Os07g43980, LOC_Os04g35534, LOC_Os11g11650, LOC_Os07g13220, LOC_Os03g11130, LOC_Os09g12580, LOC_Os11g43610, LOC_Os12g41670, LOC_Os07g23460, LOC_Os02g03330, LOC_Os07g39000, LOC_Os01g52810, LOC_Os04g43120, LOC_Os03g63590, LOC_Os07g11710, LOC_Os06g43910, LOC_Os05g29680,
LOC_Os12g01580, LOC_Os09g18050, LOC_Os10g13760, LOC_Os05g03020, LOC_Os12g04610, LOC_Os11g37110, LOC_Os03g30580, LOC_Os02g12720, LOC_Os08g34370, LOC_Os10g10880, LOC_Os06g25240, LOC_Os06g46400, LOC_Os07g33390, LOC_Os07g48210, LOC_Os11g35940, LOC_Os03g20780, LOC_Os12g26810, LOC_Os08g38640, LOC_Os05g20110, LOC_Os12g41550, LOC_Os07g44170, LOC_Os08g21990, LOC_Os04g53950, LOC_Os09g29790, LOC_Os05g46280,
LOC_Os03g02960, LOC_Os11g29330, LOC_Os09g36080, LOC_Os06g30020, LOC_Os11g35340, LOC_Os11g31420, LOC_Os02g14460, LOC_Os12g30060, LOC_Os12g11730, LOC_Os08g17900, LOC_Os05g24530, LOC_Os02g07810, LOC_Os05g14960, LOC_Os09g12920, LOC_Os06g01640, LOC_Os06g42410, LOC_Os12g43570, LOC_Os07g41430, LOC_Os06g19620, LOC_Os03g48160, LOC_Os04g52750, LOC_Os02g07180, LOC_Os02g26790, LOC_Os08g37345, LOC_Os02g07060,
LOC_Os11g35410, LOC_Os01g39040, LOC_Os03g50540, LOC_Os01g57790, LOC_Os06g09000, LOC_Os12g32030, LOC_Os05g44750, LOC_Os04g30740, LOC_Os09g25220, LOC_Os06g08900, LOC_Os01g14880, LOC_Os09g12600, LOC_Os04g51770, LOC_Os01g34480, LOC_Os12g22620, LOC_Os03g49930, LOC_Os04g27990, LOC_Os02g44710, LOC_Os05g39710, LOC_Os01g09560, LOC_Os12g37630, LOC_Os07g41550, LOC_Os05g38530, LOC_Os04g43580, LOC_Os03g59190,
LOC_Os03g47640, LOC_Os03g08660, LOC_Os07g36910, LOC_Os06g03810, LOC_Os11g35600, LOC_Os04g53680, LOC_Os07g25250, LOC_Os11g37660, LOC_Os03g09300, LOC_Os10g11160, LOC_Os01g60250, LOC_Os05g28970, LOC_Os06g25130, LOC_Os03g62530, LOC_Os01g71020, LOC_Os11g07030, LOC_Os02g47600, LOC_Os11g03140, LOC_Os02g17700, LOC_Os01g02139, LOC_Os02g09880, LOC_Os01g57370, LOC_Os06g32220, LOC_Os07g38850, LOC_Os09g26230
